N(7)-methylguanine-tRNA biosynthesis in Acinetobacter nectaris CIP 110549

Class: tRNA modification. Proteins placed by automatic annotation (unreviewed entries).

Member: tRNA (guanine(46)-N(7))-methyltransferase (EC 2.1.1.33). Genes: trmB (P256_00766, V2UYG2)
  guanosine(46) in tRNA + S-adenosyl-L-methionine = N(7)-methylguanosine(46) in tRNA + S-adenosyl-L-homocysteine [RHEA:42708]
